formate reduction to 5,10-methylenetetrahydrofolate

Organism: Yersinia pestis CO92
Source: YPES214092Cyc 21.5 (computationally predicted pathway/genome database)

Reactions in order:
1. ATP + formate + tetrahydrofolate => ADP + phosphate + 10-formyl-tetrahydrofolate (EC 6.3.4.3; FORMATETHFLIG-RXN)
   no enzyme is linked to this step in the database
2. H+ + 10-formyl-tetrahydrofolate <=> H2O + 5,10-methenyltetrahydrofolate (EC 3.5.4.9; METHENYLTHFCYCLOHYDRO-RXN)
   enzyme: bifunctional 5,10-methylene-tetrahydrofolate dehydrogenase/ 5,10-methylene-tetrahydrofolate cyclohydrolase, encoded by folD (YPO2824)
3. NADPH + 5,10-methenyltetrahydrofolate <=> 5,10-methylenetetrahydrofolate + NADP+ (EC 1.5.1.5; METHYLENETHFDEHYDROG-NADP-RXN)
   enzyme: bifunctional 5,10-methylene-tetrahydrofolate dehydrogenase/ 5,10-methylene-tetrahydrofolate cyclohydrolase, encoded by folD (YPO2824)

Genes (1): folD

Identifier: PWY-1722
Pathway class: C1 Compounds Utilization and Assimilation
Linked pathways: a 5,10-methylene-tetrahydrofolate -> formaldehyde assimilation I (serine pathway)
Evidence: computational
